EMBL GEMs Stappia stellulata DSM 5886: Fatty acid activation
Organism: Stappia stellulata DSM 5886
3 reactions and 6 genes.
The model file names no subsystems; reactions are grouped by the subsystem or pathway that their identifiers have in BiGG, VMH, KEGG or MetaCyc, so a group may be only a fragment of its pathway.

- ATP + CoA + Hexadecanoate (n-C16:0) => AMP + Palmitoyl-CoA (n-C16:0CoA) + Diphosphate in the cytosol. Fatty acid  CoA ligase  hexadecanoate (EC 6.2.1.3), encoded by WP_029057907.1 or WP_029058426.1 or WP_029058909.1 or WP_029059478.1 or WP_029059950.1 or WP_051242583.1.
- ATP + CoA + Hexadecenoate (n-C16:1) => AMP + Hexadecenoyl-CoA (n-C16:1CoA) + Diphosphate in the cytosol. Fatty acid  CoA ligase  hexadecenoate, encoded by WP_029057907.1 or WP_029058909.1 or WP_029059950.1 or WP_051242583.1.
- ATP + CoA + Octadecenoate (n-C18:1) => AMP + Octadecenoyl-CoA (n-C18:1CoA) + Diphosphate in the cytosol. Fatty acid  CoA ligase  octadecenoate, encoded by WP_029057907.1 or WP_029058909.1 or WP_029059950.1 or WP_051242583.1.